Organism: Cecembia rubra. Proteins placed by automatic annotation (unreviewed entries).

Sub-pathway: 2-hydroxy-3-oxobutyl phosphate from D-ribulose 5-phosphate
Step 1 of 1: 3,4-dihydroxy-2-butanone-4-phosphate synthase (EC 4.1.99.12); GTP cyclohydrolase II (EC 3.5.4.25). Genes: ribBA (CLV48_101224, A0A2P8ECX7)
  D-ribulose 5-phosphate = (2S)-2-hydroxy-3-oxobutyl phosphate + formate + H(+) [RHEA:18457]
  GTP + 4 H2O = 2,5-diamino-6-hydroxy-4-(5-phosphoribosylamino)-pyrimidine + formate + 2 phosphate + 3 H(+) [RHEA:23704]

Sub-pathway: 5-amino-6-(D-ribitylamino)uracil from GTP
Step 2 of 4: diaminohydroxyphosphoribosylaminopyrimidine deaminase (EC 3.5.4.26); 5-amino-6-(5-phosphoribosylamino)uracil reductase (EC 1.1.1.193). Genes: CLV48_105250 (A0A2P8E4V7)
  2,5-diamino-6-hydroxy-4-(5-phosphoribosylamino)-pyrimidine + H2O + H(+) = 5-amino-6-(5-phospho-D-ribosylamino)uracil + NH4(+) [RHEA:21868]
  5-amino-6-(5-phospho-D-ribitylamino)uracil + NADP(+) = 5-amino-6-(5-phospho-D-ribosylamino)uracil + NADPH + H(+) [RHEA:17845]

Sub-pathway: riboflavin from 2-hydroxy-3-oxobutyl phosphate and 5-amino-6-(D-ribitylamino)uracil
Step 1 of 2: 6,7-dimethyl-8-ribityllumazine synthase (EC 2.5.1.78). Genes: ribH (CLV48_11533, A0A2P8DTE7)
  (2S)-2-hydroxy-3-oxobutyl phosphate + 5-amino-6-(D-ribitylamino)uracil = 6,7-dimethyl-8-(1-D-ribityl)lumazine + phosphate + 2 H2O + H(+) [RHEA:26152]

Pathway: riboflavin biosynthesis (cofactor biosynthesis) in Cecembia rubra.
